Tyrosine, Tryptophan, and Phenylalanine Metabolism in Carboxydothermus pertinax Ug1
Subsystem of EMBL GEMs Carboxydothermus pertinax Ug1, a genome-scale metabolic model of Carboxydothermus pertinax Ug1. It holds 23 reactions and 33 genes.
The model file names no subsystems; reactions are grouped by the subsystem or pathway that their identifiers have in BiGG, VMH, KEGG or MetaCyc, so a group may be only a fragment of its pathway.

- D-Erythrose 4-phosphate + H2O + Phosphoenolpyruvate -> 2-Dehydro-3-deoxy-D-arabino-heptonate 7-phosphate + Phosphate in the cytosol. 3-deoxy-D-arabino-heptulosonate 7-phosphate synthetase (EC 2.5.1.54), encoded by WP_075858794.1 or WP_075859091.1 or WP_075859136.1 or WP_075859795.1.
- 2-Dehydro-3-deoxy-D-arabino-heptonate 7-phosphate -> 3-Dehydroquinate + Phosphate in the cytosol. 3-dehydroquinate synthase (EC 4.2.3.4), encoded by WP_075859422.1.
- 3-Dehydroquinate -> 3-Dehydroshikimate + H2O in the cytosol. 3-dehydroquinate dehydratase, irreversible (EC 4.2.1.10), encoded by WP_075858865.1.
- 3-Dehydroshikimate + H+ + Nicotinamide adenine dinucleotide phosphate - reduced <-> Nicotinamide adenine dinucleotide phosphate + Shikimate in the cytosol. Shikimate dehydrogenase (EC 1.1.1.282), encoded by WP_077177245.1.
- ATP + Shikimate -> ADP + H+ + Shikimate 5-phosphate in the cytosol. Shikimate kinase (EC 2.7.1.71), no gene assigned.
- Phosphoenolpyruvate + Shikimate 5-phosphate <-> 5-O-(1-Carboxyvinyl)-3-phosphoshikimate + Phosphate in the cytosol. 3-phosphoshikimate 1-carboxyvinyltransferase (EC 2.5.1.19), encoded by WP_075858792.1.
- 5-O-(1-Carboxyvinyl)-3-phosphoshikimate -> Chorismate + Phosphate in the cytosol. Chorismate synthase (EC 4.2.3.5), encoded by WP_075859427.1.
- Chorismate + L-Glutamine -> Anthranilate + L-Glutamate + H+ + Pyruvate in the cytosol. Anthranilate synthase (EC 4.1.3.27), encoded by WP_075858387.1 or WP_075859134.1 or WP_077177198.1 or (WP_075859134.1 and WP_077177198.1).
- Anthranilate + 5-Phospho-alpha-D-ribose 1-diphosphate -> Diphosphate + N-(5-Phospho-D-ribosyl)anthranilate in the cytosol. Anthranilate phosphoribosyltransferase (EC 2.4.2.18), encoded by WP_075859133.1 or WP_075859134.1 or WP_077177198.1.
- N-(5-Phospho-D-ribosyl)anthranilate -> 1-(2-Carboxyphenylamino)-1-deoxy-D-ribulose 5-phosphate in the cytosol. Phosphoribosylanthranilate isomerase (irreversible) (EC 5.3.1.24), encoded by WP_075859131.1.
- 1-(2-Carboxyphenylamino)-1-deoxy-D-ribulose 5-phosphate + H+ -> C'-(3-Indolyl)-glycerol 3-phosphate + CO2 + H2O in the cytosol. Indole-3-glycerol-phosphate synthase (EC 4.1.1.48), encoded by WP_075859132.1.
- C'-(3-Indolyl)-glycerol 3-phosphate + L-Serine -> Glyceraldehyde 3-phosphate + H2O + L-Tryptophan in the cytosol. Tryptophan synthase (indoleglycerol phosphate) (EC 4.2.1.20), encoded by (WP_075858419.1 and WP_077177196.1) or (WP_075859130.1 and WP_077177196.1).
- C'-(3-Indolyl)-glycerol 3-phosphate -> Glyceraldehyde 3-phosphate + Indole in the cytosol. Tryptophan synthase (indoleglycerol phosphate) (EC 4.2.1.20), encoded by WP_077177196.1.
- Indole + L-Serine -> H2O + L-Tryptophan in the cytosol. Tryptophan synthase (indole) (EC 4.2.1.20), encoded by WP_075858419.1 or WP_075859130.1.
- 2-Oxoglutarate + L-Phenylalanine <-> L-Glutamate + Phenylpyruvate in the cytosol. Phenylalanine transaminase (EC 2.6.1.9), encoded by WP_075858793.1 or WP_075859324.1 or WP_075860120.1 or WP_075860121.1 or WP_075860329.1.
- 2-Oxoglutarate + L-Tyrosine <-> 3-(4-Hydroxyphenyl)pyruvate + L-Glutamate in the cytosol. Tyrosine transaminase (EC 2.6.1.1, 2.6.1.5, 2.6.1.57), encoded by WP_075858793.1 or WP_075859324.1 or WP_075860120.1 or WP_075860121.1 or WP_075860329.1.
- 3-(4-Hydroxyphenyl)pyruvate + Coenzyme A + Ferredoxin (oxidized form 4:2) <-> CO2 + H+ + 4 Hydroxyphenylacetyl CoA C29H42N7O18P3S + Ferredoxin (reduced form 4:2) in the cytosol. Indolepyruvate ferredoxin oxidoreductase (hydroxyphenylpyvurate), encoded by (WP_075859318.1 and WP_075859319.1) or (WP_075858719.1 and WP_075858720.1 and WP_075858721.1 and WP_075858722.1).
- Coenzyme A + Phenylpyruvate + Ferredoxin (oxidized form 4:2) <-> CO2 + H+ + Phenylacetyl-CoA + Ferredoxin (reduced form 4:2) in the cytosol. Indolepyruvate ferredoxin oxidoreductase (phenylpyvurate), encoded by (WP_075859318.1 and WP_075859319.1) or (WP_075858719.1 and WP_075858720.1 and WP_075858721.1 and WP_075858722.1).
- Coenzyme A + Indolepyruvate + Ferredoxin (oxidized form 4:2) <-> CO2 + H+ + Ferredoxin (reduced form 4:2) + S-2-(indol-3-yl)acetyl-CoA in the cytosol. Indolepyruvate ferredoxin oxidoreductase, encoded by (WP_075859318.1 and WP_075859319.1) or (WP_075858719.1 and WP_075858720.1 and WP_075858721.1 and WP_075858722.1).
- Chorismate -> Prephenate in the cytosol. Chorismate mutase (EC 5.4.99.5), encoded by WP_075858775.1 or WP_075859091.1 or WP_075859136.1 or WP_075859795.1 or WP_077177189.1 or WP_088775903.1.
- Nicotinamide adenine dinucleotide + Prephenate -> 3-(4-Hydroxyphenyl)pyruvate + CO2 + Nicotinamide adenine dinucleotide - reduced in the cytosol. Prephenate dehydrogenase (EC 1.3.1.12), encoded by WP_075859777.1.
- H+ + Prephenate -> CO2 + H2O + Phenylpyruvate in the cytosol. Prephenate dehydratase (EC 4.2.1.91), encoded by WP_077177189.1.
- Nicotinamide adenine dinucleotide + Quinate <-> 3-Dehydroquinate + 2 H+ + Nicotinamide adenine dinucleotide - reduced in the cytosol. Quinate dehydrogenase (EC 1.1.1.282), encoded by WP_077177245.1.

Genes: WP_075859133.1, WP_075859134.1, WP_077177198.1, WP_075858387.1, WP_075858775.1, WP_075859091.1, WP_075859136.1, WP_075859795.1, WP_077177189.1, WP_088775903.1, WP_075859427.1, WP_075858794.1, WP_075859422.1, WP_075858865.1, WP_075859132.1, WP_075859318.1, WP_075859319.1, WP_075858719.1, WP_075858720.1, WP_075858721.1, WP_075858722.1, WP_075858793.1, WP_075859324.1, WP_075860120.1, WP_075860121.1, WP_075860329.1, WP_075859777.1, WP_075859131.1, WP_075858792.1, WP_077177245.1, WP_075858419.1, WP_077177196.1, WP_075859130.1